GMP biosynthesis in Luteitalea pratensis

Class: Purine metabolism. Proteins placed by automatic annotation (unreviewed entries).

Sub-pathway: GMP from XMP (L-Gln route)
Step 1 of 1: GMP synthase (glutamine-hydrolyzing) (EC 6.3.5.2). Genes: guaA (LuPra_03532, A0A143PNV2)
  XMP + L-glutamine + ATP + H2O = GMP + L-glutamate + AMP + diphosphate + 2 H(+) [RHEA:11680]
